Trehalose biosynthesis in Pelomicrobium methylotrophicum

Class: Glycan biosynthesis. Proteins placed by automatic annotation (unreviewed entries).

Other members. Genes: treZ (FR698_08290, A0A5C7ELL1)
